Pathway: Biosynthesis of vancomycin group antibiotics - Streptomyces venezuelae
KEGG pathway sve01055
Organism: Streptomyces venezuelae (Prokaryotes > Bacteria > Actinomycetota > Streptomyces)
Derived from the reference map by orthology, which does not show that the pathway is active here.
Class: Metabolism > Metabolism of terpenoids and polyketides

## Reactions
* dTDP-glucose => dTDP-4-oxo-6-deoxy-D-glucose. dTDP-glucose <=> dTDP-4-oxo-6-deoxy-D-glucose + H2O (R06513, EC 4.2.1.46). Catalysed by dTDP-glucose 4,6-dehydratase: SVEN_5998.
* dTDP-4-oxo-6-deoxy-D-glucose => dTDP-3,4-dioxo-2,6-dideoxy-D-glucose. dTDP-4-oxo-6-deoxy-D-glucose <=> dTDP-3,4-dioxo-2,6-dideoxy-D-glucose + H2O (R05518, EC 4.2.1.159). Catalysed by dTDP-4-dehydro-6-deoxy-alpha-D-glucopyranose 2,3-dehydratase: SVEN_5994.
* dTDP-3-amino-2,3,6-trideoxy-C-methyl-D-erythro-hexopyranos-4-ulose <=> dTDP-L-4-oxovancosamine (R06628, EC 5.1.3.-). Catalysed by 5-epimerase: SVEN_5999.
* Malonyl-CoA => 3,5-Dihydroxyphenylacetyl-CoA. 4 Malonyl-CoA <=> 3,5-Dihydroxyphenylacetyl-CoA + 3 CoA + 4 CO2 + H2O (R06625, EC 2.3.1.246). Catalysed by 3,5-dihydroxyphenylacetyl-CoA synthase: SVEN_0493; isomerase DpgB: SVEN_0494; dehydration protein DpgD: SVEN_0483.
* 3,5-Dihydroxyphenylacetyl-CoA => 3,5-Dihydroxyphenylglyoxylate. 3,5-Dihydroxyphenylacetyl-CoA + Oxygen <=> 3,5-Dihydroxyphenylglyoxylate + CoA (R06624, EC 1.13.11.80). Catalysed by (3,5-dihydroxyphenyl)acetyl-CoA 1,2-dioxygenase: SVEN_0495.

## Other genes on the map
* SVEN_3444: hypothetical protein [K16444; EC 2.4.1.310]
